Glycolysis in Desulfurella multipotens

Class: Carbohydrate degradation. Proteins placed by automatic annotation (unreviewed entries).

Sub-pathway: D-glyceraldehyde 3-phosphate and glycerone phosphate from D-glucose
Step 2 of 4: glucose-6-phosphate isomerase (EC 5.3.1.9). Genes: pgi (SAMN05660835_01648, A0A1G6QTE5)
  alpha-D-glucose 6-phosphate = beta-D-fructose 6-phosphate [RHEA:11816]
Step 3 of 4: 6-phosphofructokinase (EC 2.7.1.11). Genes: pfkA (SAMN05660835_01117, A0A1G6N4X3)
  beta-D-fructose 6-phosphate + ATP = beta-D-fructose 1,6-bisphosphate + ADP + H(+) [RHEA:16109]

Sub-pathway: D-glyceraldehyde 3-phosphate from glycerone phosphate
Step 1 of 1: triose-phosphate isomerase (EC 5.3.1.1). Genes: tpiA (SAMN05660835_01310, A0A1G6P2I4)
  D-glyceraldehyde 3-phosphate = dihydroxyacetone phosphate [RHEA:18585]

Sub-pathway: pyruvate from D-glyceraldehyde 3-phosphate
Step 2 of 5: phosphoglycerate kinase (EC 2.7.2.3). Genes: pgk (SAMN05660835_01309, A0A1G6P4R9)
  (2R)-3-phosphoglycerate + ATP = (2R)-3-phospho-glyceroyl phosphate + ADP [RHEA:14801]
Step 3 of 5: phosphoglycerate mutase (2,3-diphosphoglycerate-dependent) (EC 5.4.2.11); phosphoglycerate mutase (2,3-diphosphoglycerate-independent) (EC 5.4.2.12). Genes: gpmA (SAMN05660835_00482, A0A1G6JUE3), gpmI (SAMN05660835_00828, A0A1G6LJ42)
  (2R)-2-phosphoglycerate = (2R)-3-phosphoglycerate [RHEA:15901]
Step 4 of 5: phosphopyruvate hydratase (EC 4.2.1.11). Genes: eno (SAMN05660835_00530, A0A1G6K1V9)
  (2R)-2-phosphoglycerate = phosphoenolpyruvate + H2O [RHEA:10164]
Step 5 of 5: pyruvate kinase (EC 2.7.1.40). Genes: SAMN05660835_00826 (A0A1G6LIV7)
  pyruvate + ATP = phosphoenolpyruvate + ADP + H(+) [RHEA:18157]
